Somatic Meningioma
Mus musculus, Rat Genome Database disease ontology annotations

Identifier: DOID:9007209
Synonyms: Meningioma, NF2-related, somatic
Parent terms: is a familial meningioma
Evidence codes: ISO sequence orthology

Genes annotated directly (2):
- Nf2 (neurofibromin 2): ISO from ClinVar
- Pten (phosphatase and tensin homolog): ISO from ClinVar PMID:12085208
